Flavonoid biosynthesis in Camphora micrantha

Class: Secondary metabolite biosynthesis. Proteins placed by automatic annotation (unreviewed entries).

Other members. Genes: CKAN_00532200 (A0A3S4NGD2)
